Regulon: Scf00814.g21978 targets
Species: Utricularia gibba
Database: PlantRegMap
Method: promoter motif matches that lie in conserved elements or pass the FunTFBS conservation filter

Targets with a functional binding site (FunTFBS) (44):
Scf00001.g27, Scf00293.g14837, Scf00380.g16639, Scf00438.g17681, Scf00894.g22552, Scf00013.g1957, Scf00387.g16751, Scf00031.g3926, Scf00129.g9860, Scf00449.g17880, Scf00277.g14457, Scf00120.g9435, Scf00758.g21485, Scf00190.g11981, Scf00047.g5248, Scf00232.g13345, Scf00054.g5779, Scf00209.g12621, Scf00614.g20104, Scf00389.g16782, Scf00067.g6630, Scf00562.g19471, Scf00562.g19472, Scf00447.g17840, Scf00001.g57,
Scf00232.g13344, Scf00198.g12278, Scf01197.g24128, Scf00146.g10495, Scf00393.g16864, Scf00094.g8159, Scf00052.g5588, Scf00244.g13640, Scf00493.g18567, Scf00110.g8953, Scf00055.g5829, Scf00614.g20103, Scf00052.g5617, Scf00072.g6888, Scf00195.g12142, Scf00260.g14031, Scf00453.g17942, Scf00108.g8838, Scf00159.g10991

Targets with a motif in a conserved element (145):
Scf00001.g180, Scf00003.g685, Scf00003.g686, Scf00004.g798, Scf00004.g799, Scf00006.g1125, Scf00008.g1464, Scf00009.g1507, Scf00010.g1641, Scf00010.g1642, Scf00013.g1952, Scf00013.g1988, Scf00016.g2334, Scf00016.g2355, Scf00016.g2356, Scf00017.g2440, Scf00018.g2537, Scf00019.g2657, Scf00019.g2658, Scf00025.g3282, Scf00029.g3639, Scf00029.g3710, Scf00030.g3754, Scf00032.g3979, Scf00032.g4003,
Scf00036.g4341, Scf00039.g4611, Scf00050.g5460, Scf00050.g5486, Scf00053.g5683, Scf00069.g6772, Scf00081.g7434, Scf00082.g7482, Scf00083.g7548, Scf00086.g7691, Scf00090.g7937, Scf00091.g7986, Scf00098.g8375, Scf00109.g8883, Scf00109.g8907, Scf00109.g8908, Scf00115.g9191, Scf00116.g9248, Scf00116.g9262, Scf00117.g9285, Scf00123.g9580, Scf00128.g9817, Scf00140.g10257, Scf00143.g10392, Scf00144.g10397,
Scf00146.g10466, Scf00151.g10675, Scf00153.g10734, Scf00155.g10823, Scf00157.g10911, Scf00157.g10912, Scf00167.g11304, Scf00168.g11348, Scf00171.g11435, Scf00172.g11456, Scf00173.g11493, Scf00203.g12450, Scf00211.g12690, Scf00212.g12744, Scf00214.g12784, Scf00235.g13427, Scf00236.g13462, Scf00261.g14055, Scf00261.g14060, Scf00264.g14120, Scf00272.g14331, Scf00273.g14346, Scf00276.g14415, Scf00286.g14688, Scf00292.g14801,
Scf00314.g15286, Scf00314.g15287, Scf00316.g15332, Scf00317.g15348, Scf00318.g15362, Scf00318.g15368, Scf00319.g15390, Scf00324.g15495, Scf00328.g15574, Scf00344.g15914, Scf00350.g16020, Scf00350.g16021, Scf00350.g16031, Scf00352.g16078, Scf00352.g16079, Scf00354.g16122, Scf00360.g16245, Scf00362.g16288, Scf00368.g16405, Scf00370.g16419, Scf00374.g16505, Scf00377.g16564, Scf00380.g16618, Scf00389.g16793, Scf00421.g17385,
Scf00459.g18049, Scf00473.g18243, Scf00490.g18546, Scf00493.g18577, Scf00497.g18633, Scf00499.g18660, Scf00517.g18928, Scf00518.g18938, Scf00518.g18939, Scf00527.g19035, Scf00570.g19584, Scf00587.g19803, Scf00596.g19893, Scf00596.g19894, Scf00606.g20018, Scf00642.g20375, Scf00667.g20635, Scf00667.g20636, Scf00681.g20761, Scf00681.g20762, Scf00687.g20803, Scf00711.g21053, Scf00725.g21174, Scf00727.g21203, Scf00739.g21306,
Scf00744.g21362, Scf00744.g21363, Scf00763.g21533, Scf00784.g21730, Scf00799.g21859, Scf00818.g22012, Scf00830.g22084, Scf00832.g22100, Scf00832.g22102, Scf00837.g22123, Scf00844.g22198, Scf00902.g22607, Scf00914.g22688, Scf00926.g22762, Scf00960.g22976, Scf01021.g23302, Scf01080.g23619, Scf01171.g24031, Scf01240.g24273, Scf01317.g24494
